Pentose phosphate pathway in Reticulibacter mediterranei

Class: Carbohydrate degradation. Proteins placed by automatic annotation (unreviewed entries).

Sub-pathway: D-ribose 5-phosphate from D-ribulose 5-phosphate (non-oxidative stage)
Step 1 of 1: ribose-5-phosphate isomerase (EC 5.3.1.6). Genes: rpiA (KSF_056920, A0A8J3IPR7)
  aldehydo-D-ribose 5-phosphate = D-ribulose 5-phosphate [RHEA:14657]

Sub-pathway: D-glyceraldehyde 3-phosphate and beta-D-fructose 6-phosphate from D-ribose 5-phosphate and D-xylulose 5-phosphate (non-oxidative stage)
Step 2 of 3: transaldolase (EC 2.2.1.2). Genes: tal (KSF_056100, A0A8J3IRF4)
  D-sedoheptulose 7-phosphate + D-glyceraldehyde 3-phosphate = D-erythrose 4-phosphate + beta-D-fructose 6-phosphate [RHEA:17053]

Sub-pathway: D-ribulose 5-phosphate from D-glucose 6-phosphate (oxidative stage)
Step 1 of 3: glucose-6-phosphate dehydrogenase (NADP(+)) (EC 1.1.1.49); glucose-6-phosphate dehydrogenase [NAD(P)(+)] (EC 1.1.1.363). Genes: zwf_2 (KSF_068490, A0A8J3IWX4), zwf_1 (KSF_056070, A0A8J3N1W3)
  D-glucose 6-phosphate + NADP(+) = 6-phospho-D-glucono-1,5-lactone + NADPH + H(+) [RHEA:15841]
Step 2 of 3: 6-phosphogluconolactonase (EC 3.1.1.31). Genes: pgl (KSF_056050, A0A8J3N2H6)
  6-phospho-D-glucono-1,5-lactone + H2O = 6-phospho-D-gluconate + H(+) [RHEA:12556]
